1347903.3 (emmamglass/ProbioticsAndWomensHealth): Glycolysis / Gluconeogenesis
Organism: Lederbergia wuyishanensis
29 reactions and 61 genes.
The model file names no subsystems; reactions are grouped by the subsystem or pathway that their identifiers have in BiGG, VMH, KEGG or MetaCyc, so a group may be only a fragment of its pathway.
Gene identifiers with a prefix, such as ntr:B0W44_08980, appear to be sequence matches in KEGG and can belong to other species.

1. ATP:alpha-D-glucose 6-phosphotransferase, EC 2.7.1.1, 2.7.1.2
   ATP + ALPHA-D-GLUCOSE <-> ADP + H+ + 6-O-phosphonato-alpha-D-glucopyranose  (cytosol)
   Genes: ntr:B0W44_08980 or palb:EJC50_27625 or dth:DICTH_1572 or cbol:CGC65_23560 or vil:CFK37_10350 or vir:X953_16680 or bcir:C2I06_09715 or tmt:Tmath_1040 or nmk:CHR53_03970 or plw:D5F53_09795 or psyo:PB01_10045 or myl:C3E77_01360 or bstg:WT74_04680 or bce:BC0441 or vne:CFK40_04740

2. RXN-6182, EC 5.3.1.9
   6-O-phosphonato-alpha-D-glucopyranose <-> 6-O-phosphonato-beta-D-fructofuranose  (cytosol)
   Genes: bagr:BA6348_24275 or ers:K210_07615 or bcoh:BC6307_18365

3. 6-phosphofructokinase, EC 2.7.1.11
   ATP + 6-O-phosphonato-beta-D-fructofuranose <-> ADP + H+ + 1,6-di-O-phosphonato-beta-D-fructofuranose  (cytosol)
   Genes: bsm:BSM4216_2859

4. 1,6-Diphosphofructose aldolase, EC 4.1.2.13
   1,6-di-O-phosphonato-beta-D-fructofuranose <-> Glycerone-phosphate + Glyceraldehyde3-phosphate  (cytosol)
   Genes: bfd:NCTC4823_00429

5. Triosephosphate Isomerase, EC 5.3.1.1
   Glyceraldehyde3-phosphate <-> Glycerone-phosphate  (cytosol)
   Genes: bsm:BSM4216_0588

6. 3-phosphoglyceraldehyde dehydrogenase, EC 1.2.1.12, 1.2.1.59
   NAD + Phosphate + Glyceraldehyde3-phosphate <-> NADH + H+ + 1,3-Bisphospho-D-glycerate  (cytosol)
   Genes: baci:B1NLA3E_19275 or xyk:GT347_12830

7. 3-PGK, EC 2.7.2.3
   3-Phosphoglycerate + ATP <-> 1,3-Bisphospho-D-glycerate + ADP  (cytosol)
   Genes: dsd:GD606_04755 or gst:HW35_07410

8. Protein-N(pai)-phosphohistidine:sugar N(pai)-phosphotransferase, EC 2.7.1.69
   Protein N-pros-phosphohistidine + ALPHA-D-GLUCOSE <-> Protein histidine + 6-O-phosphonato-alpha-D-glucopyranose  (cytosol)
   Genes: bsj:UP17_20540 or bcir:C2I06_19625

9. Protein-N(pai)-phosphohistidine:sugar N(pai)-phosphotransferase, EC 2.7.1.69
   Salicin + Protein N-pros-phosphohistidine <-> Salicin-6P + Protein histidine  (cytosol)
   Genes: bcir:C2I06_19625

10. Salicin 6-phosphate glucohydrolase, EC 3.2.1.86
   Salicin-6P + H2O <-> Saligenin + beta-D-Glucose 6-phosphate  (cytosol)
   Genes: tco:Theco_0497

11. Glucose-6-Phosphate Isomerase, EC 5.1.3.15, 5.3.1.9
   D-glucose-6-phosphate <-> beta-D-Glucose 6-phosphate  (cytosol)
   Genes: bagr:BA6348_24275 or ers:K210_07615 or bcoh:BC6307_18365

12. Glucose-6-Phosphate Isomerase, EC 5.3.1.9
   beta-D-Glucose 6-phosphate <-> D-fructose-6-phosphate  (cytosol)
   Genes: bagr:BA6348_24275 or ers:K210_07615 or bcoh:BC6307_18365

13. Glucokinase, EC 2.7.1.1, 2.7.1.2
   ATP + beta-D-Glucose <-> ADP + H+ + beta-D-Glucose 6-phosphate  (cytosol)
   Genes: ntr:B0W44_08980 or palb:EJC50_27625 or dth:DICTH_1572 or cbol:CGC65_23560 or vil:CFK37_10350 or vir:X953_16680 or bcir:C2I06_09715 or tmt:Tmath_1040 or nmk:CHR53_03970 or plw:D5F53_09795 or psyo:PB01_10045 or myl:C3E77_01360 or bstg:WT74_04680 or bce:BC0441 or vne:CFK40_04740

14. Arbutin 6-phosphate glucohydrolase, EC 3.2.1.86
   Arbutin-6P + H2O <-> Quinol + beta-D-Glucose 6-phosphate  (cytosol)
   Genes: tco:Theco_0497

15. Protein-N(pai)-phosphohistidine:sugar N(pai)-phosphotransferase, EC 2.7.1.69
   Ursin + Protein N-pros-phosphohistidine <-> Arbutin-6P + Protein histidine  (cytosol)
   Genes: bcir:C2I06_19625

16. 2-Phospho-D-glycerate 2,3-phosphomutase, EC 5.4.2.1, 5.4.2.11, 5.4.2.12
   3-Phosphoglycerate <-> 2-Phospho-D-glycerate  (cytosol)
   Genes: bfd:NCTC4823_01019 or saca:FFV09_00650 or meku:HUW50_23015 or far:ABE41_006135 or ntm:BTDUT50_05310 or psyo:PB01_10265

17. 14-3-2-protein, EC 4.2.1.11
   2-Phospho-D-glycerate <-> H2O + Phosphoenolpyruvate  (cytosol)
   Genes: bfd:NCTC4823_01020

18. ATP:pyruvate 2-O-phosphotransferase, EC 2.7.1.40
   ADP + Phosphoenolpyruvate + H+ <-> ATP + Pyruvate  (cytosol)
   Genes: bfd:NCTC4823_01366

19. pyruvate dehydrogenase E1 component alpha subunit, EC 1.2.4.1, 2.2.1.6, 4.1.1.1
   Pyruvate + TPP + H+ -> 2-Hydroxyethyl-ThPP + CO2  (cytosol)
   Genes: bfd:NCTC4823_02637 or bfd:NCTC4823_00492 or bfd:NCTC4823_00359 or bfd:NCTC4823_00493 or bfd:NCTC4823_02638

20. 2-(alpha-Hydroxyethyl)thiamine diphosphate:lipoamide, EC 1.2.4.1
   Lipoamide + 2-Hydroxyethyl-ThPP <-> TPP + S-Acetyldihydrolipoamide  (cytosol)
   Genes: bfd:NCTC4823_02637 or bfd:NCTC4823_02638

21. DIHYDLIPACETRANS-RXN, EC 2.3.1.12
   Dihydrolipoamide + Acetyl-CoA <-> CoA + S-Acetyldihydrolipoamide  (cytosol)
   Genes: vmo:VMUT_1161 or bon:A361_08800 or dca:Desca_0775

22. (S)-Lactate:NAD+ oxidoreductase, EC 1.1.1.27
   NAD + L-Lactate <-> NADH + Pyruvate + H+  (cytosol)
   Genes: beo:BEH_12235

23. ALCOHOL-DEHYDROG-RXN, EC 1.1.1.1, 1.1.1.71
   Ethanol + NAD <-> NADH + H+ + Acetaldehyde  (cytosol)
   Genes: aamy:GFC30_272 or bon:A361_05180 or bthv:CQJ30_01115 or btk:BT9727_0165 or rpc:RPC_2974

24. Aldehyde Dehydrogenase, Putative (Aldh), EC 1.2.1.3, 1.2.1.5
   H2O + NAD + Acetaldehyde <-> NADH + Acetate + 2 H+  (cytosol)
   Genes: bcoa:BF29_303 or bcoh:BC6307_14935

25. Acetyl-Coa Synthetase, EC 6.2.1.1
   ATP + CoA + Acetate -> PPi + AMP + Acetyl-CoA + H+  (cytosol)
   Genes: bmet:BMMGA3_03050 or bon:A361_22445

26. Aldose 1-epimerase, EC 5.1.3.3
   D-Glucose <-> beta-D-Glucose  (cytosol)
   Genes: bacq:DOE78_04380 or synp:Syn7502_02178

27. Enzyme N6-(Dihydrolipoyl)Lysine:Nad+ Oxidoreductase; Dihydrolipoyl Dehydrogenase, EC 1.8.1.4
   Dihydrolipoamide-E + NAD <-> Enzyme N6-(lipoyl)lysine + NADH + H+  (cytosol)
   Genes: bhk:B4U37_09080 or bfd:NCTC4823_01911

28. Ethanol:Cytochrome C Oxidoreductase, EC 1.1.2.8
   Pyrroloquinoline-quinone + Ethanol -> Acetaldehyde + PQQH2  (cytosol)
   Genes: thw:BMG03_05640

29. Phosphoglucomutase, EC 5.4.2.2, 5.4.2.5
   Glucose-1-phosphate <-> D-glucose-6-phosphate  (cytosol)
   Genes: gka:GK3297 or salx:SALLE_v1c03860